Carbohydrate-active enzymes of one genome, by CAZy family (locus or protein name [GenBank protein]).
Glycoside Hydrolases (GH) in 32 proteins; GlycosylTransferases (GT) in 43 proteins; Carbohydrate Esterases (CE) in 14 proteins; Carbohydrate-Binding Modules (CBM) in 5 proteins

GH3 (2): K60_002050 [AGE66115.1]; K60_002590 [AGE66169.1]
GH5 (1): K60_032130 [AGE69123.1]
GH6 (1): K60_000670 [AGE65977.1]
GH12 (1): K60_011740 (fragment) [AGE67084.1]
GH13 (5): K60_001410 [AGE66051.1]; K60_014260 [AGE67336.1]; K60_016620 [AGE67572.1]; K60_025670 [AGE68477.1]; K60_016600 (fragment) [AGE67570.1]
GH15 (1): K60_024920 [AGE68402.1]
GH16 (1): K60_003360 [AGE66246.1]
GH23 (1): K60_040430 (fragment) [AGE69953.1]
GH38 (1): K60_006900 [AGE66600.1]
GH57 (1): K60_031430 [AGE69053.1]
GH65 (2): K60_020790 [AGE67989.1]; K60_035390 [AGE69449.1]
GH76 (1): K60_003850 [AGE66295.1]
GH77 (1): K60_018670 [AGE67777.1]
GH92 (1): K60_006210 [AGE66531.1]
GH183 (2): K60_018430 [AGE67753.1]; K60_038470 [AGE69757.1]
GHnc (7): K60_025460 [AGE68456.1]; K60_024760 [AGE68386.1]; K60_009250 [AGE66835.1]; K60_010940 [AGE67004.1]; K60_013210 [AGE67231.1]; K60_019730 [AGE67883.1]; K60_026240 [AGE68534.1]
GT1 (5): K60_016230 [AGE67533.1]; K60_030700 [AGE68980.1]; K60_028320 [AGE68742.1]; K60_016250 [AGE67535.1]; K60_030660 (fragment) [AGE68976.1]
GT2 (12): K60_039240 [AGE69834.1]; K60_039280 [AGE69838.1]; K60_016180 [AGE67528.1]; K60_016160 [AGE67526.1]; K60_039500 [AGE69860.1]; K60_037630 [AGE69673.1]; K60_030630 [AGE68973.1]; K60_007420 [AGE66652.1]; K60_016100 [AGE67520.1]; K60_021300 [AGE68040.1]; K60_005720 [AGE66482.1]; K60_033950 [AGE69305.1]
GT4 (8): K60_022690 [AGE68179.1]; K60_031440 [AGE69054.1]; K60_005130 [AGE66423.1]; K60_002460 [AGE66156.1]; K60_018460 [AGE67756.1]; K60_013020 [AGE67212.1]; K60_005910 [AGE66501.1]; K60_027150 [AGE68625.1]
GT20 (1): K60_036250 [AGE69535.1]
GT28 (1): K60_022360 [AGE68146.1]
GT35 (1): K60_014270 [AGE67337.1]
GT39 (1): K60_010740 [AGE66984.1]
GT51 (2): K60_000540 [AGE65964.1]; K60_038200 [AGE69730.1]
GT53 (3): K60_039360 [AGE69846.1]; K60_039350 [AGE69845.1]; K60_039370 [AGE69847.1]
GT81 (1): K60_012980 [AGE67208.1]
GT83 (1): K60_017180 [AGE67628.1]
GT85 (1): K60_039340 [AGE69844.1]
GT87 (2): K60_012500 [AGE67160.1]; K60_022620 [AGE68172.1]
GT89 (1): K60_039470 [AGE69857.1]
GT119 (2): K60_022370 [AGE68147.1]; K60_000200 [AGE65930.1]
GTnc (1): K60_016240 [AGE67534.1]
CE1 (5): K60_019750 [AGE67885.1]; K60_001440 [AGE66054.1]; K60_039460 [AGE69856.1]; K60_039450 [AGE69855.1]; K60_010150 (fragment) [AGE66925.1]
CE4 (1): K60_011810 [AGE67091.1]
CE5 (5): K60_023840 [AGE68294.1]; K60_035880 [AGE69498.1]; K60_035890 [AGE69499.1]; K60_038640 [AGE69774.1]; K60_018490 [AGE67759.1]
CE9 (1): K60_034670 [AGE69377.1]
CE14 (2): K60_011620 [AGE67072.1]; K60_012630 [AGE67173.1]
CBM13 (1): K60_015220 [AGE67432.1]
CBM48+GH13 (3): K60_014250 [AGE67335.1]; K60_016630 [AGE67573.1]; K60_016610 (fragment) [AGE67571.1]
CBM50+CBM50 (1): K60_013810 [AGE67291.1]

Name of this entry: Mycobacterium tuberculosis variant bovis BCG str. Korea 1168P.